Organism: Nocardia aurantiaca. Proteins placed by automatic annotation (unreviewed entries).

Sub-pathway: D-glyceraldehyde 3-phosphate and glycerone phosphate from D-glucose
Step 2 of 4: glucose-6-phosphate isomerase (EC 5.3.1.9). Genes: pgi (GLP40_22690, A0A6I3L4G9)
  alpha-D-glucose 6-phosphate = beta-D-fructose 6-phosphate [RHEA:11816]
Step 3 of 4: 6-phosphofructokinase (EC 2.7.1.11); tagatose-6-phosphate kinase (EC 2.7.1.144). Genes: pfkA (GLP40_09820, A0A6I3KUL1)
  beta-D-fructose 6-phosphate + ATP = beta-D-fructose 1,6-bisphosphate + ADP + H(+) [RHEA:16109]
  D-tagatofuranose 6-phosphate + ATP = D-tagatofuranose 1,6-bisphosphate + ADP + H(+) [RHEA:12420]
Step 4 of 4: fructose-bisphosphate aldolase (EC 4.1.2.13). Genes: fbaA (GLP40_18970, A0A6I3KXR4)
  beta-D-fructose 1,6-bisphosphate = D-glyceraldehyde 3-phosphate + dihydroxyacetone phosphate [RHEA:14729]

Sub-pathway: D-glyceraldehyde 3-phosphate from glycerone phosphate
Step 1 of 1: triose-phosphate isomerase (EC 5.3.1.1). Genes: tpiA (GLP40_20165, A0A6I3L5D9)
  D-glyceraldehyde 3-phosphate = dihydroxyacetone phosphate [RHEA:18585]

Sub-pathway: pyruvate from D-glyceraldehyde 3-phosphate
Step 2 of 5: phosphoglycerate kinase (EC 2.7.2.3). Genes: pgk (GLP40_20160, A0A6I3L1E4)
  (2R)-3-phosphoglycerate + ATP = (2R)-3-phospho-glyceroyl phosphate + ADP [RHEA:14801]
Step 3 of 5: phosphoglycerate mutase (2,3-diphosphoglycerate-dependent) (EC 5.4.2.11); phosphoglycerate mutase (2,3-diphosphoglycerate-independent) (EC 5.4.2.12). Genes: gpmA (GLP40_27885, A0A6I3L9P1)
  (2R)-2-phosphoglycerate = (2R)-3-phosphoglycerate [RHEA:15901]
Step 4 of 5: phosphopyruvate hydratase (EC 4.2.1.11). Genes: eno (GLP40_21900, A0A6I3KX60)
  (2R)-2-phosphoglycerate = phosphoenolpyruvate + H2O [RHEA:10164]
Step 5 of 5: pyruvate kinase (EC 2.7.1.40). Genes: pyk (GLP40_14135, A0A6I3L058)
  pyruvate + ATP = phosphoenolpyruvate + ADP + H(+) [RHEA:18157]

Pathway: glycolysis (carbohydrate degradation) in Nocardia aurantiaca.
